Organism: Paenibacillus aquistagni. Proteins placed by automatic annotation (unreviewed entries).

Sub-pathway: glycine from L-serine
Step 1 of 1: glycine hydroxymethyltransferase (EC 2.1.2.1). Genes: glyA (SAMN06295960_2744, A0A1X7KVC9), glyA (SAMN06295960_3843, A0A1X7LMY5)
  (6R)-5,10-methylene-5,6,7,8-tetrahydrofolate + glycine + H2O = (6S)-5,6,7,8-tetrahydrofolate + L-serine [RHEA:15481]

Pathway: glycine biosynthesis (amino-acid biosynthesis) in Paenibacillus aquistagni.
